One subsystem of Gut microbiome atlas model msp_0951, a genome-scale metabolic model of unclassified Alistipes (metagenomic species pangenome msp_0951): 5 reactions.
The model file names no subsystems; reactions are grouped by the subsystem or pathway that their identifiers have in BiGG, VMH, KEGG or MetaCyc, so a group may be only a fragment of its pathway.

reaction | equation | compartment | EC | gene rule | PMID
ATP:D-glucose 6-phosphotransferase | ATP + D-Glucose => ADP + D-glucose-6-phosphate | cytosol | 2.7.1.1, 2.7.1.2 | - | -
myo-Inositol:NAD+ 2-oxidoreductase | NADH + H+ + 2-Inosose => NAD + L-Inositol | cytosol | 1.1.1.18 | - | -
1D-myo-Inositol 3-phosphate phosphahydrolase | H2O + Inositol 3-phosphate => Phosphate + H+ + L-Inositol | cytosol | 3.1.3.25 | - | -
dTTP:alpha-D-glucose-1-phosphate thymidylyltransferase | Glucose-1-phosphate + TTP <=> PPi + dTDPglucose | cytosol | 2.7.7.24, 2.7.7.33 | - | -
dTDP-4-dehydro-6-deoxy-D-glucose 3,5-epimerase | dTDP-4-oxo-6-deoxy-D-glucose <=> dTDP-4-oxo-L-rhamnose | cytosol | 5.1.3.13 | - | -

Subsystem: Streptomycin biosynthesis